Phenylalanine, tyrosine and tryptophan biosynthesis in Lelliottia amnigena
Subsystem of Lelliottia_amnigena_S30_bc30_testmultiplegenomes (TheMEMOLab/SalmonMicrobialGenomeAtlas_SMGA), a genome-scale metabolic model of Lelliottia amnigena. It holds 21 reactions and 20 genes.
The model file names no subsystems; reactions are grouped by the subsystem or pathway that their identifiers have in BiGG, VMH, KEGG or MetaCyc, so a group may be only a fragment of its pathway.

reaction | equation | compartment | EC | gene rule | PMID
L arogenate NAD plus oxidoreductase | NAD+ + L-Arogenate -> CO2 + NADH + L-Tyrosine | cytosol | 1.3.1.43, 1.3.1.79 | Lelliottia_amnigena_S30_bc30__testmultiplegenomes.RAST.CDS.3370 | -
Phosphoenolpyruvate D erythrose 4 phosphate C 1 carboxyvinyltransferase phosphate hydrolysing 2 carboxy 2 oxoethyl forming | H2O + Phosphoenolpyruvate + D-Erythrose 4-phosphate -> Phosphate + 2-Dehydro-3-deoxy-D-arabino-heptonate 7-phosphate | cytosol | 2.5.1.54, 4.1.2.15 | Lelliottia_amnigena_S30_bc30__testmultiplegenomes.RAST.CDS.3369 or Lelliottia_amnigena_S30_bc30__testmultiplegenomes.RAST.CDS.307 or Lelliottia_amnigena_S30_bc30__testmultiplegenomes.RAST.CDS.851 | -
2 Dehydro 3 deoxy D arabino heptonate 7 phosphate phosphate lyase cyclyzing | 2-Dehydro-3-deoxy-D-arabino-heptonate 7-phosphate -> Phosphate + 3-Dehydroquinate | cytosol | 4.2.3.4 | Lelliottia_amnigena_S30_bc30__testmultiplegenomes.RAST.CDS.2536 | -
3 Dehydroquinate hydro lyase | 3-Dehydroquinate -> H2O + 3-Dehydroshikimate | cytosol | 4.2.1.10 | Lelliottia_amnigena_S30_bc30__testmultiplegenomes.RAST.CDS.2655 | -
Shikimate NADP plus 3 oxidoreductase | NADP+ + Shikimate <-> H+ + NADPH + 3-Dehydroshikimate | cytosol | 1.1.1.25, 1.1.1.282 | Lelliottia_amnigena_S30_bc30__testmultiplegenomes.RAST.CDS.2629 | -
Shikimate pyrroloquinoline quinone 3 oxidoreductase | Pyrroloquinoline-quinone + Shikimate <-> Reduced pyrroloquinoline-quinone + 3-Dehydroshikimate | cytosol | 1.1.5.8, 1.1.99.25 | Lelliottia_amnigena_S30_bc30__testmultiplegenomes.RAST.CDS.4704 or Lelliottia_amnigena_S30_bc30__testmultiplegenomes.RAST.CDS.4705 or Lelliottia_amnigena_S30_bc30__testmultiplegenomes.RAST.CDS.4706 | -
Quinate pyrroloquinoline quinone 3 oxidoreductase | Pyrroloquinoline-quinone + quint -> 3-Dehydroquinate + Reduced pyrroloquinoline-quinone | cytosol | 1.1.5.8, 1.1.99.25 | Lelliottia_amnigena_S30_bc30__testmultiplegenomes.RAST.CDS.4705 or Lelliottia_amnigena_S30_bc30__testmultiplegenomes.RAST.CDS.4706 or Lelliottia_amnigena_S30_bc30__testmultiplegenomes.RAST.CDS.4704 | -
ATP shikimate 3 phosphotransferase | ATP + Shikimate -> H+ + ADP + Shikimate 5-phosphate | cytosol | 2.7.1.71 | Lelliottia_amnigena_S30_bc30__testmultiplegenomes.RAST.CDS.1238 or Lelliottia_amnigena_S30_bc30__testmultiplegenomes.RAST.CDS.2535 | -
Phosphoenolpyruvate 3 phosphoshikimate 5 O 1 carboxyvinyl transferase | Phosphoenolpyruvate + Shikimate 5-phosphate <-> Phosphate + 5-O-(1-Carboxyvinyl)-3-phosphoshikimate | cytosol | 2.5.1.19 | Lelliottia_amnigena_S30_bc30__testmultiplegenomes.RAST.CDS.3370 or Lelliottia_amnigena_S30_bc30__testmultiplegenomes.RAST.CDS.676 | -
5 O 1 Carboxyvinyl 3 phosphoshikimate phosphate lyase chorismate forming | 5-O-(1-Carboxyvinyl)-3-phosphoshikimate -> Phosphate + Chorismate | cytosol | 4.2.3.5 | Lelliottia_amnigena_S30_bc30__testmultiplegenomes.RAST.CDS.3563 | -
chorismate pyruvate lyase amino accepting anthranilate forming | Ammonium + Chorismate -> H2O + H+ + Pyruvate + Anthranilate | cytosol | 4.1.3.27 | Lelliottia_amnigena_S30_bc30__testmultiplegenomes.RAST.CDS.4339 and Lelliottia_amnigena_S30_bc30__testmultiplegenomes.RAST.CDS.4340 | -
N 5 Phospho D ribosylanthranilate pyrophosphate phosphoribosyl transferase | 5-Phospho-alpha-D-ribose 1-diphosphate + Anthranilate -> H+ + Diphosphate + N-(5-Phospho-D-ribosyl)anthranilate | cytosol | 2.4.2.18 | Lelliottia_amnigena_S30_bc30__testmultiplegenomes.RAST.CDS.4339 | -
N 5 Phospho beta D ribosylanthranilate ketol isomerase | N-(5-Phospho-D-ribosyl)anthranilate <-> 1-(2-Carboxyphenylamino)-1-deoxy-D-ribulose 5-phosphate | cytosol | 5.3.1.24 | Lelliottia_amnigena_S30_bc30__testmultiplegenomes.RAST.CDS.4338 | -
1 2 Carboxyphenylamino 1 deoxy D ribulose 5 phosphate carboxy lyasecyclizing | H+ + 1-(2-Carboxyphenylamino)-1-deoxy-D-ribulose 5-phosphate -> H2O + CO2 + C'-(3-Indolyl)-glycerol 3-phosphate | cytosol | 4.1.1.48 | Lelliottia_amnigena_S30_bc30__testmultiplegenomes.RAST.CDS.4338 | -
1S 2R 1 C indol 3 ylglycerol 3 phosphate D glyceraldehyde 3 phosphate lyase | C'-(3-Indolyl)-glycerol 3-phosphate <-> Indole + Glyceraldehyde 3-phosphate | cytosol | 4.1.2.8, 4.2.1.20 | Lelliottia_amnigena_S30_bc30__testmultiplegenomes.RAST.CDS.4336 and Lelliottia_amnigena_S30_bc30__testmultiplegenomes.RAST.CDS.4337 | -
L serine hydro lyase adding indole L tryptophan forming | L-Serine + Indole -> H2O + L-Tryptophan | cytosol | 4.2.1.122, 4.2.1.20 | Lelliottia_amnigena_S30_bc30__testmultiplegenomes.RAST.CDS.4336 and Lelliottia_amnigena_S30_bc30__testmultiplegenomes.RAST.CDS.4337 | -
Chorismate pyruvate lyase amino accepting | L-Glutamine + Chorismate -> H+ + Pyruvate + L-Glutamate + Anthranilate | cytosol | 4.1.3.27 | Lelliottia_amnigena_S30_bc30__testmultiplegenomes.RAST.CDS.4339 and Lelliottia_amnigena_S30_bc30__testmultiplegenomes.RAST.CDS.4340 | -
Chorismate pyruvatemutase | Chorismate -> Prephenate | cytosol | 5.4.99.5 | (Lelliottia_amnigena_S30_bc30__testmultiplegenomes.RAST.CDS.3370 or Lelliottia_amnigena_S30_bc30__testmultiplegenomes.RAST.CDS.3372) or Lelliottia_amnigena_S30_bc30__testmultiplegenomes.RAST.CDS.3372 | -
prephenate hydro lyase decarboxylating phenylpyruvate forming | H+ + Prephenate -> H2O + CO2 + Phenylpyruvate | cytosol | 4.2.1.51, 4.2.1.91 | (Lelliottia_amnigena_S30_bc30__testmultiplegenomes.RAST.CDS.3372 or Lelliottia_amnigena_S30_bc30__testmultiplegenomes.RAST.CDS.3370) or Lelliottia_amnigena_S30_bc30__testmultiplegenomes.RAST.CDS.3372 | -
Prephenate NAD plus oxidoreductasedecarboxylating | NAD+ + Prephenate -> CO2 + NADH + 3-(4-Hydroxyphenyl)pyruvate | cytosol | 1.3.1.12 | Lelliottia_amnigena_S30_bc30__testmultiplegenomes.RAST.CDS.3370 or Lelliottia_amnigena_S30_bc30__testmultiplegenomes.RAST.CDS.676 | -
Prephenate NADP plus oxidoreductasedecarboxylating | NADP+ + Prephenate -> CO2 + NADPH + 3-(4-Hydroxyphenyl)pyruvate | cytosol | 1.3.1.13 | Lelliottia_amnigena_S30_bc30__testmultiplegenomes.RAST.CDS.3370 | -

Genes: Lelliottia_amnigena_S30_bc30__testmultiplegenomes.RAST.CDS.4336, Lelliottia_amnigena_S30_bc30__testmultiplegenomes.RAST.CDS.4337, Lelliottia_amnigena_S30_bc30__testmultiplegenomes.RAST.CDS.3370, Lelliottia_amnigena_S30_bc30__testmultiplegenomes.RAST.CDS.4339, Lelliottia_amnigena_S30_bc30__testmultiplegenomes.RAST.CDS.4340, Lelliottia_amnigena_S30_bc30__testmultiplegenomes.RAST.CDS.3372, Lelliottia_amnigena_S30_bc30__testmultiplegenomes.RAST.CDS.3563, Lelliottia_amnigena_S30_bc30__testmultiplegenomes.RAST.CDS.676, Lelliottia_amnigena_S30_bc30__testmultiplegenomes.RAST.CDS.3369, Lelliottia_amnigena_S30_bc30__testmultiplegenomes.RAST.CDS.307, Lelliottia_amnigena_S30_bc30__testmultiplegenomes.RAST.CDS.851, Lelliottia_amnigena_S30_bc30__testmultiplegenomes.RAST.CDS.4705, Lelliottia_amnigena_S30_bc30__testmultiplegenomes.RAST.CDS.4706, Lelliottia_amnigena_S30_bc30__testmultiplegenomes.RAST.CDS.4704, Lelliottia_amnigena_S30_bc30__testmultiplegenomes.RAST.CDS.1238, Lelliottia_amnigena_S30_bc30__testmultiplegenomes.RAST.CDS.2535, Lelliottia_amnigena_S30_bc30__testmultiplegenomes.RAST.CDS.2629, Lelliottia_amnigena_S30_bc30__testmultiplegenomes.RAST.CDS.2536, Lelliottia_amnigena_S30_bc30__testmultiplegenomes.RAST.CDS.2655, Lelliottia_amnigena_S30_bc30__testmultiplegenomes.RAST.CDS.4338